A KEGG organism pathway
Organism: Citrobacter braakii (Prokaryotes > Bacteria > Enterobacteria > Citrobacter)
Genes are placed on KEGG's reference pathway by orthology. The organism may not use every step.

[Genes]
* A6J81_20825: outer membrane channel protein TolC [K12340]
* secD (A6J81_11185): protein translocase subunit SecD [K03072]
* A6J81_11180: protein translocase subunit SecF [K03074]
* A6J81_15800: protein translocase subunit SecE [K03073]
* A6J81_20005: preprotein translocase subunit SecG [K03075]
* A6J81_19350: preprotein translocase subunit SecY [K03076]
* A6J81_11190: preprotein translocase subunit YajC [K03210]
* A6J81_17250: membrane protein insertase YidC [K03217]
* A6J81_12890: preprotein translocase subunit SecA [K03070; EC 7.4.2.8]
* A6J81_12895: secA regulator SecM [K13301]
* A6J81_18635: signal recognition particle-docking protein FtsY [K03110]
* A6J81_17895: protein-export protein SecB [K03071]
* A6J81_23310: signal recognition particle protein [K03106; EC 3.6.5.4]
* A6J81_16625: Sec-independent protein translocase protein TatA [K03116]
* A6J81_16620: twin-arginine translocase subunit TatB [K03117]
* tatC (A6J81_16615): twin-arginine translocase subunit TatC [K03118]
* A6J81_09935: twin-arginine translocase subunit TatA [K03425]
* A6J81_07315: type VI secretion system tip protein VgrG [K11904]
* A6J81_14165: type VI secretion system tip protein VgrG [K11904]
* A6J81_15150: type VI secretion system tip protein VgrG [K11904]
* A6J81_21105: type VI secretion system tip protein VgrG [K11904]
* A6J81_03035: type VI secretion system tube protein Hcp [K11903]
* A6J81_14190: type VI secretion system tube protein Hcp [K11903]
* A6J81_21085: type VI secretion system tube protein Hcp [K11903]
* tssJ (A6J81_21190): type VI secretion system lipoprotein TssJ [K11906]
* A6J81_07270: type VI secretion protein VasK [K11891]
* A6J81_14220: hypothetical protein [K11891]
* A6J81_21170: type VI secretion protein VasK [K11891]
* A6J81_07320: DotU family type IV/VI secretion system protein [K11892]
* A6J81_14215: T6SS protein Cts2U [K11892]
* A6J81_21075: type VI secretion system protein ImpK [K11892]
* clpV (A6J81_14170): type VI secretion system ATPase TssH [K11907]

This pathway is Bacterial secretion system - Citrobacter braakii.
KEGG pathway cbra03070
Class: Environmental Information Processing > Membrane transport
